Betaine--homocysteine S-methyltransferase 1 (BHMT, UniProt Q2KIL0)

Organism: Bos taurus
EC: 2.1.1.5
Copies in the complex: 4

Reactions catalysed
Betaine + Homocysteine => Dimethylglycine + L-Methionine
L-Cystathionine => Homocysteine

Function
Involved in the regulation of homocysteine metabolism. Converts betaine and homocysteine to dimethylglycine and methionine, respectively. This reaction is also required for the irreversible oxidation of choline (By similarity).